# Biosynthesis of various plant secondary metabolites - Blautia parvula
KEGG pathway blar00999
Organism: Blautia parvula (Prokaryotes > Bacteria > Clostridia > Blautia)
Genes are placed on KEGG's reference pathway by orthology. The organism may not use every step.
Class: Metabolism > Biosynthesis of other secondary metabolites

Reactions:
L-Methionine => S-Adenosyl-L-methionine. Orthophosphate + Diphosphate + S-Adenosyl-L-methionine <=> ATP + L-Methionine + H2O (R00177, EC 2.5.1.6). Catalysed by S-adenosylmethionine synthetase: metK (LC508_20745).
cis-beta-D-Glucosyl-2-hydroxycinnamate => cis-2-Hydroxycinnamate. cis-beta-D-Glucosyl-2-hydroxycinnamate + H2O <=> cis-2-Hydroxycinnamate + D-Glucose (R04998, EC 3.2.1.21). Catalysed by beta-glucosidase: LC508_06955, LC508_09385, LC508_09390, LC508_12565, LC508_12580, bglX (LC508_14750), LC508_18010, LC508_19530, LC508_20860, LC508_22265, LC508_23110, bglX (LC508_26260), LC508_26465, LC508_27595; beta-glucosidase: LC508_17060, LC508_22735.
